One carbon pool by folate in Methanosarcina thermophila TM-1
Subsystem of KBase model GCF_000969885.1, a genome-scale metabolic model of Methanosarcina thermophila TM-1. It holds 6 reactions and 3 genes.
The model file names no subsystems; reactions are grouped by the subsystem or pathway that their identifiers have in BiGG, VMH, KEGG or MetaCyc, so a group may be only a fragment of its pathway.

reaction | equation | compartment | EC | gene rule | PMID
rxn00910_c0: 5-methyltetrahydrofolate:NADP+ oxidoreductase | NADP + 5-Methyltetrahydrofolate ⇌ NADPH + H+ + 5-10-Methylenetetrahydrofolate | cytosol | 1.5.1.20 | MSTHT_RS05725 | -
rxn00907_c0: 5,10-methylenetetrahydrofolate:NADP+ oxidoreductase | NADP + 5-10-Methylenetetrahydrofolate ⇌ NADPH + 5-10-Methenyltetrahydrofolate | cytosol | 1.5.1.5 | MSTHT_RS05710 | -
rxn01211_c0: 5,10-Methenyltetrahydrofolate 5-hydrolase(decyclizing) | H2O + 5-10-Methenyltetrahydrofolate ⇌ H+ + 10-Formyltetrahydrofolate | cytosol | 3.5.4.9 | MSTHT_RS05710 | -
rxn04954_c0: 5-methyltetrahydrofolate:NAD+ oxidoreductase | NAD + 5-Methyltetrahydrofolate ⇌ NADH + H+ + 5-10-Methylenetetrahydrofolate | cytosol | 1.5.1.20 | MSTHT_RS05725 | -
rxn00686_c0: 5,6,7,8-Tetrahydrofolate:NADP+ oxidoreductase | NADP + Tetrahydrofolate ⇌ NADPH + H+ + Dihydrofolate | cytosol | 1.5.1.3 | folP | -
rxn01602_c0: Dihydrofolate:NADP+ oxidoreductase | NADP + Dihydrofolate ⇌ NADPH + H+ + Folate | cytosol | 1.5.1.3 | folP | -

Genes: MSTHT_RS05725, MSTHT_RS05710, folP